Methane metabolism in Trypanosoma brucei brucei (strain 927/4 GUTat10.1)
Subsystem of Path2Models BMID000000141814, a genome-scale metabolic model of Trypanosoma brucei brucei (strain 927/4 GUTat10.1). It holds 22 reactions and 37 genes.
The model assigns no subsystems; reactions are grouped by the KEGG pathway of their KEGG reaction, so a group may be only a fragment of its pathway. Arrows are two-way because the pipeline did not curate directions.

reaction | equation | compartment | EC | gene rule | PMID
D-fructose-1,6-bisphosphate D-glyceraldehyde-3-phosphate-lyase (glycerone-phosphate-forming) | D-fructofuranose 1,6-bisphosphate(4-) ⇌ D-glyceraldehyde 3-phosphate + glycerone phosphate | intracellular | 4.1.2.13 | Tb10_70_1370 or MetaCyc_TB10_70_1370_MONOMER | -
D-Xylulose-5-phosphate:formaldehyde glycolaldehydetransferase | glycerone + D-glyceraldehyde 3-phosphate ⇌ D-xylulose 5-phosphate(2-) + formaldehyde | intracellular | 2.2.1.3 | - | -
D-arabino-hex-3-ulose-6-phosphate formaldehyde-lyase (D-ribulose-5-phosphate-forming) | D-ribulose 5-phosphate(2-) + formaldehyde ⇌ D-arabino-hex-3-ulose 6-phosphate(2-) | intracellular | 4.1.2.-, 4.1.2.43 | - | -
D-arabino-hex-3-ulose-6-phosphate isomerase | beta-D-fructofuranose 6-phosphate(2-) ⇌ D-arabino-hex-3-ulose 6-phosphate(2-) | intracellular | 5.3.1.27 | - | -
ATP:glycerone phosphotransferase | H(+) + ADP + glycerone phosphate ⇌ ATP + glycerone | intracellular | 2.7.1.29 | - | -
2-Phospho-D-glycerate 2,3-phosphomutase | 3-phospho-D-glycerate ⇌ 2-phospho-D-glycerate | intracellular | 5.4.2.1, 5.4.2.4 | Tb10_6k15_2620 or Tb927_5_3580 or MetaCyc_TB11_01_2110_MONOMER or MetaCyc_TB11_01_3340_MONOMER or MetaCyc_TB10_6K15_2620_MONOMER or MetaCyc_TB927_5_3580_MONOMER | -
2-phospho-D-glycerate hydro-lyase (phosphoenolpyruvate-forming) | H2O + phosphoenolpyruvate ⇌ 2-phospho-D-glycerate | intracellular | 4.2.1.11 | Tb10_70_4740 or Tb11_01_8100 or MetaCyc_TB11_01_8100_MONOMER or MetaCyc_TB10_70_4740_MONOMER | -
ATP:(R)-glycerate 2-phosphotransferase | H(+) + 2-phospho-D-glycerate + ADP ⇌ D-glycerate + ATP | intracellular | 2.7.1.165, 2.7.1.31 | - | -
ATP:D-fructose-6-phosphate 1-phosphotransferase | H(+) + D-fructofuranose 1,6-bisphosphate(4-) + ADP ⇌ ATP + beta-D-fructofuranose 6-phosphate(2-) | intracellular | 2.7.1.11 | Tb927_3_3270 or Tb09_211_0540 or MetaCyc_TB927_3_3270_MONOMER | -
D-Fructose-1,6-bisphosphate 1-phosphohydrolase | H2O + D-fructofuranose 1,6-bisphosphate(4-) ⇌ beta-D-fructofuranose 6-phosphate(2-) + phosphate | intracellular | 3.1.3.11 | Tb09_211_0540 or Tb927_3_3270 or MetaCyc_TB09_211_0540_MONOMER | -
(S)-malate:NAD+ oxidoreductase | H(+) + NADH(2-) + oxaloacetate ⇌ NAD(+) + (S)-malate | intracellular | 1.1.1.299, 1.1.1.37, 1.1.1.38 | Tb10_61_0980 or Tb10_70_5110 or Tb10_70_5120 or Tb11_01_3040 or MetaCyc_TB11_01_3040_MONOMER or MetaCyc_TB10_70_5120_MONOMER or MetaCyc_TB10_70_5110_MONOMER or MetaCyc_TB10_61_0980_MONOMER | -
(S)-Malate:CoA ligase (ADP-forming) | CoA + ATP + (S)-malate ⇌ (S)-malyl-CoA + ADP + phosphate | intracellular | 6.2.1.9 | - | -
(3S)-3-carboxy-3-hydroxypropanoyl-CoA glyoxylate-lyase (acetyl-CoA-forming) | acetyl-CoA(4-) + glyoxylate ⇌ (S)-malyl-CoA | intracellular | 4.1.3.24 | - | -
phosphate:oxaloacetate carboxy-lyase (adding phosphate;phosphoenolpyruvate-forming) | H(+) + oxaloacetate + phosphate ⇌ CO(2) + H2O + phosphoenolpyruvate | intracellular | 4.1.1.31 | Tb927_2_4210 | -
pyruvate:ferredoxin 2-oxidoreductase (CoA-acetylating) | H(+) + CO(2) + reduced ferredoxin + acetyl-CoA(4-) ⇌ CoA + oxidized ferredoxin + pyruvate | intracellular | 1.2.7.-, 1.2.7.1 | Tb10_389_0890 or Tb10_6k15_3080 or Tb10_70_5380 or Tb11_01_8470 or Tb927_3_1790 or Tb927_3_4390 or Tb927_4_5040 or Tb927_8_7380 | -
ATP:pyruvate,water phosphotransferase | H2O + pyruvate + ATP ⇌ 2 H(+) + AMP + phosphoenolpyruvate + phosphate | intracellular | 2.7.9.2 | Tb10_61_2680 | -
formate:NADP+ oxidoreductase | formate + NADP(+) ⇌ CO(2) + NADPH | intracellular | 1.2.1.2, 1.2.1.43 | - | -
ATP:acetate phosphotransferase | acetyl phosphate(2-) + ADP ⇌ acetate + ATP | intracellular | 2.7.2.1, 2.7.2.15 | - | -
Acetate:CoA ligase (AMP-forming) | diphosphate(3-) + AMP + acetyl-CoA(4-) ⇌ CoA + acetate + ATP | intracellular | 6.2.1.1 | Tb927_8_2520 or MetaCyc_TB927_8_2520_MONOMER | -
acetyl-CoA:phosphate acetyltransferase | CoA + acetyl phosphate(2-) ⇌ acetyl-CoA(4-) + phosphate | intracellular | 2.3.1.8 | - | -
5,10-Methylenetetrahydrofolate:glycine hydroxymethyltransferase | (6R)-5,10-methylenetetrahydrofolate + H2O + glycine ⇌ L-serine + (6S)-5,6,7,8-tetrahydrofolate | intracellular | 2.1.2.1 | Tb11_01_1440 | -
L-Serine:glyoxylate aminotransferase | L-serine + glyoxylate ⇌ glycine + 3-hydroxypyruvate | intracellular | 2.6.1.45 | - | -